Organism: Alkalitalea saponilacus. Proteins placed by automatic annotation (unreviewed entries).

Member: 3-deoxy-8-phosphooctulonate synthase (EC 2.5.1.55). Genes: SAMN03080601_02218 (A0A1T5HC86)
  D-arabinose 5-phosphate + phosphoenolpyruvate + H2O = 3-deoxy-alpha-D-manno-2-octulosonate-8-phosphate + phosphate [RHEA:14053]

Pathway: lipopolysaccharide biosynthesis (bacterial outer membrane biogenesis) in Alkalitalea saponilacus.
